Protoporphyrin-IX biosynthesis in Uncinocarpus reesii 1704

Class: Porphyrin-containing compound metabolism. Proteins placed by automatic annotation (unreviewed entries).

Sub-pathway: 5-aminolevulinate from glycine
Step 1 of 1: 5-aminolevulinate synthase (EC 2.3.1.37). Genes: UREG_04321 (C4JNB5)
  succinyl-CoA + glycine + H(+) = 5-aminolevulinate + CO2 + CoA [RHEA:12921]

Sub-pathway: coproporphyrinogen-III from 5-aminolevulinate
Step 1 of 4: porphobilinogen synthase (EC 4.2.1.24). Genes: UREG_05690 (C4JTA1)
  2 5-aminolevulinate = porphobilinogen + 2 H2O + H(+) [RHEA:24064]
Step 4 of 4: uroporphyrinogen decarboxylase (EC 4.1.1.37). Genes: UREG_06663 (C4JVS1)
  uroporphyrinogen III + 4 H(+) = coproporphyrinogen III + 4 CO2 [RHEA:19865]
  uroporphyrinogen I + 4 H(+) = coproporphyrinogen I + 4 CO2 [RHEA:31239]

Sub-pathway: protoporphyrin-IX from protoporphyrinogen-IX
Step 1 of 1: protoporphyrinogen oxidase (EC 1.3.3.4). Genes: UREG_01049 (C4JFW9)
  protoporphyrinogen IX + 3 O2 = protoporphyrin IX + 3 H2O2 [RHEA:25576]

Not placed at a step:
Other members. Genes: UREG_03208 (C4JPN6), UREG_05228 (C4JRY9), UREG_05429 (C4JSJ0)
